Protein biosynthesis > ribosome biogenesis > small ribosomal subunit (SSU) > SSU processome > pre-40S ribosomal subunit nuclear assembly > UtpB module > assembly factor (UTP18)
Aegilops tauschii, MapMan bin assignment (PLAZA 5.0)

Identifier: 17.1.3.2.1.3.1
Parent bin: Protein biosynthesis > ribosome biogenesis > small ribosomal subunit (SSU) > SSU processome > pre-40S ribosomal subunit nuclear assembly > UtpB module

Genes assigned to this bin (1):
- AET5Gv21017500
